Organism: Duganella flavida. Proteins placed by automatic annotation (unreviewed entries).

Sub-pathway: AMP from ADP
Step 1 of 1: adenylate kinase (EC 2.7.4.3). Genes: adk (GTP46_27275, A0A6L8KG15)
  AMP + ATP = 2 ADP [RHEA:12973]

Pathway: AMP biosynthesis via salvage pathway (purine metabolism) in Duganella flavida.
